Pathway: Nicotinate and nicotinamide metabolism - Pseudomonas benzenivorans
KEGG pathway pbez00760
Organism: Pseudomonas benzenivorans (Prokaryotes > Bacteria > other Gammaproteobacteria > Pseudomonas)
The steps and any description are KEGG's general ones. This genome's genes are matched to them by orthology.
Only part of this genome's gene assignments is listed here.
Class: Metabolism > Metabolism of cofactors and vitamins

[NAD biosynthesis, aspartate => quinolinate => NAD (module M00115, partly present)]
(1) L-Aspartate => Iminoaspartate. L-Aspartate + Oxygen <=> Iminoaspartate + Hydrogen peroxide (R00481, EC 1.4.3.16). Catalysed by L-aspartate oxidase: nadB (SBP02_05850).
(2) Iminoaspartate => Quinolinate. Quinolinate + 2 H2O + Orthophosphate <=> Iminoaspartate + Glycerone phosphate (R04292, EC 2.5.1.72). Catalysed by quinolinate synthase: nadA (SBP02_14065).
(3) Quinolinate => Nicotinate D-ribonucleotide. Nicotinate D-ribonucleotide + Diphosphate + CO2 <=> Quinolinate + 5-Phospho-alpha-D-ribose 1-diphosphate (R03348, EC 2.4.2.19). Catalysed by nicotinate-nucleotide pyrophosphorylase (carboxylating): nadC (SBP02_16640).
(4) Nicotinate D-ribonucleotide <=> Deamino-NAD+. ATP + Nicotinate D-ribonucleotide <=> Diphosphate + Deamino-NAD+ (R03005, EC 2.7.7.18). Catalysed by nicotinate-nucleotide adenylyltransferase: nadD (SBP02_17515).
(5) Deamino-NAD+ => NAD+. Reaction R00189 or R00257.

[Further reactions]
  Nicotinate D-ribonucleotide => Nicotinate D-ribonucleoside. Nicotinate D-ribonucleotide + H2O <=> Nicotinate D-ribonucleoside + Orthophosphate (R03346, EC 3.1.3.5). Catalysed by 5'/3'-nucleotidase: surE (SBP02_14750).
  Deamino-NAD+ => Nicotinate D-ribonucleotide. Deamino-NAD+ + H2O <=> AMP + Nicotinate D-ribonucleotide (R03004, EC 3.6.1.22, 3.6.1.9). Catalysed by NAD+ diphosphatase: nudC (SBP02_10845); nucleoside triphosphate diphosphatase: mazG (SBP02_14290).
  NAD+ => Nicotinamide D-ribonucleotide. NAD+ + H2O <=> AMP + Nicotinamide D-ribonucleotide (R00103, EC 3.6.1.22, 3.6.1.9). Catalysed by NAD+ diphosphatase: nudC; nucleoside triphosphate diphosphatase: mazG.
  Nicotinamide D-ribonucleotide <=> NAD+. ATP + Nicotinamide D-ribonucleotide <=> Diphosphate + NAD+ (R00137, EC 2.7.7.18). Catalysed by nicotinate-nucleotide adenylyltransferase: nadD.
  NAD+ <=> NADP+. NADPH + NAD+ <=> NADP+ + NADH (R00112, EC 1.6.1.1). Catalysed by NAD(P) transhydrogenase: sthA (SBP02_12790).
  Nicotinamide D-ribonucleotide => Nicotinamide-beta-riboside. Nicotinamide D-ribonucleotide + H2O <=> Nicotinamide-beta-riboside + Orthophosphate (R02323, EC 3.1.3.5). Catalysed by 5'/3'-nucleotidase: surE.
